Organism: Planococcus massiliensis. Proteins placed by automatic annotation (unreviewed entries).

Member: glucuronate isomerase (EC 5.3.1.12). Genes: uxaC (BN1080_00269, A0A098EHU8)
  D-glucuronate = D-fructuronate [RHEA:13049]
  aldehydo-D-galacturonate = keto-D-tagaturonate [RHEA:27702]
Member: mannonate dehydratase (EC 4.2.1.8). Genes: uxuA_1 (BN1080_00270, A0A098EJ78), uxuA_2 (BN1080_02930, A0A098ENQ7)
  D-mannonate = 2-dehydro-3-deoxy-D-gluconate + H2O [RHEA:20097]

Pathway: pentose and glucuronate interconversion (carbohydrate metabolism) in Planococcus massiliensis.
